# Glycolysis / Gluconeogenesis - Bacillus vallismortis
KEGG pathway bvm00010
Organism: Bacillus vallismortis (Prokaryotes > Bacteria > Bacilli > Bacillus)
Projected from a reference pathway through KEGG orthologs, so not all of it need apply to this organism.
Class: Metabolism > Carbohydrate metabolism

Glycolysis is the process of converting glucose into pyruvate and generating small amounts of ATP (energy) and NADH (reducing power). It is a central pathway that produces important precursor metabolites: six-carbon compounds of glucose-6P and fructose-6P and three-carbon compounds of glycerone-P, glyceraldehyde-3P, glycerate-3P, phosphoenolpyruvate, and pyruvate. Acetyl-CoA, another important precursor metabolite, is produced by oxidative decarboxylation of pyruvate. When the enzyme genes of this pathway are examined in completely sequenced genomes, the reaction steps of three-carbon compounds from glycerone-P to pyruvate form a conserved core module, which is found in almost all organisms and which sometimes contains operon structures in bacterial genomes. Gluconeogenesis is a synthesis pathway of glucose from noncarbohydrate precursors. It is essentially a reversal of glycolysis with minor variations of alternative paths.

Glycolysis (Embden-Meyerhof pathway), glucose => pyruvate (module M00001, complete in this genome)
(1) alpha-D-Glucose => alpha-D-Glucose 6-phosphate. ATP + alpha-D-Glucose <=> ADP + alpha-D-Glucose 6-phosphate (R01786, EC 2.7.1.2). Catalysed by glucokinase: B9C48_11785.
(2) alpha-D-Glucose 6-phosphate <=> D-Fructose 6-phosphate (R13199, EC 5.3.1.9). Catalysed by glucose-6-phosphate isomerase: B9C48_14515.
(3) D-Fructose 6-phosphate => D-Fructose 1,6-bisphosphate. ATP + D-Fructose 6-phosphate <=> ADP + D-Fructose 1,6-bisphosphate (R00756, EC 2.7.1.11). Catalysed by 6-phosphofructokinase 1: B9C48_13425.
(4) D-Fructose 1,6-bisphosphate <=> Glycerone phosphate + D-Glyceraldehyde 3-phosphate (R01068, EC 4.1.2.13). Catalysed by fructose-bisphosphate aldolase, class II: B9C48_17575.
(5) Glycerone phosphate <=> D-Glyceraldehyde 3-phosphate. D-Glyceraldehyde 3-phosphate <=> Glycerone phosphate (R01015, EC 5.3.1.1). Catalysed by triosephosphate isomerase (TIM): B9C48_16000.
(6) D-Glyceraldehyde 3-phosphate <=> 3-Phospho-D-glyceroyl phosphate. D-Glyceraldehyde 3-phosphate + Orthophosphate + NAD+ <=> 3-Phospho-D-glyceroyl phosphate + NADH + H+ (R01061, EC 1.2.1.12, 1.2.1.59). Catalysed by glyceraldehyde 3-phosphate dehydrogenase (phosphorylating): B9C48_16015; glyceraldehyde-3-phosphate dehydrogenase (NAD(P)+) (phosphorylating): B9C48_13325. Alternatively: D-Glyceraldehyde 3-phosphate + Orthophosphate + NADP+ <=> 3-Phospho-D-glyceroyl phosphate + NADPH + H+ (R01063, EC 1.2.1.59). Catalysed by glyceraldehyde-3-phosphate dehydrogenase (NAD(P)+) (phosphorylating): B9C48_13325.
(7) 3-Phospho-D-glyceroyl phosphate <=> 3-Phospho-D-glycerate. ATP + 3-Phospho-D-glycerate <=> ADP + 3-Phospho-D-glyceroyl phosphate (R01512, EC 2.7.2.3). Catalysed by phosphoglycerate kinase: B9C48_16005.
(8) 3-Phospho-D-glycerate <=> 2-Phospho-D-glycerate. 2-Phospho-D-glycerate <=> 3-Phospho-D-glycerate (R01518, EC 5.4.2.12). Catalysed by 2,3-bisphosphoglycerate-independent phosphoglycerate mutase: B9C48_15995.
(9) 2-Phospho-D-glycerate <=> Phosphoenolpyruvate. 2-Phospho-D-glycerate <=> Phosphoenolpyruvate + H2O (R00658, EC 4.2.1.11). Catalysed by enolase 1/2/3: B9C48_15990.
(10) Phosphoenolpyruvate => Pyruvate. ATP + Pyruvate <=> ADP + Phosphoenolpyruvate (R00200, EC 2.7.1.40). Catalysed by pyruvate kinase: B9C48_13420.

Gluconeogenesis, oxaloacetate => fructose-6P (module M00003, complete in this genome)
(1) Oxaloacetate => Phosphoenolpyruvate. ATP + Oxaloacetate <=> ADP + Phosphoenolpyruvate + CO2 (R00341, EC 4.1.1.49). Catalysed by phosphoenolpyruvate carboxykinase (ATP): B9C48_14085.
(2) Phosphoenolpyruvate <=> 2-Phospho-D-glycerate. Reaction R00658 (B9C48_15990), as in step 9 of module M00001.
(3) 2-Phospho-D-glycerate <=> 3-Phospho-D-glycerate. Reaction R01518 (B9C48_15995), as in step 8 of module M00001.
(4) 3-Phospho-D-glycerate <=> 3-Phospho-D-glyceroyl phosphate. Reaction R01512 (B9C48_16005), as in step 7 of module M00001.
(5) 3-Phospho-D-glyceroyl phosphate <=> D-Glyceraldehyde 3-phosphate. Reaction R01061 (B9C48_16015, B9C48_13325), as in step 6 of module M00001. Alternatively: Reaction R01063 (B9C48_13325), as in step 6 of module M00001.
(6) D-Glyceraldehyde 3-phosphate <=> Glycerone phosphate. Reaction R01015 (B9C48_16000), as in step 5 of module M00001.
(7) Glycerone phosphate + D-Glyceraldehyde 3-phosphate <=> D-Fructose 1,6-bisphosphate. Reaction R01068 (B9C48_17575), as in step 4 of module M00001.
(8) D-Fructose 1,6-bisphosphate => D-Fructose 6-phosphate. D-Fructose 1,6-bisphosphate + H2O <=> D-Fructose 6-phosphate + Orthophosphate (R00762, EC 3.1.3.11). Catalysed by fructose-1,6-bisphosphatase II: B9C48_17555; fructose-1,6-bisphosphatase III: B9C48_18900.

Pyruvate oxidation, pyruvate => acetyl-CoA (module M00307, complete in this genome)
(1) Pyruvate + Thiamin diphosphate => 2-(alpha-Hydroxyethyl)thiamine diphosphate. Pyruvate + Thiamin diphosphate <=> 2-(alpha-Hydroxyethyl)thiamine diphosphate + CO2 (R00014, EC 1.2.4.1). Catalysed by pyruvate dehydrogenase E1 component subunit alpha: B9C48_07380; pyruvate dehydrogenase E1 component subunit beta: B9C48_07385.
(2) 2-(alpha-Hydroxyethyl)thiamine diphosphate + Enzyme N6-(lipoyl)lysine <=> [Dihydrolipoyllysine-residue acetyltransferase] S-acetyldihydrolipoyllysine + Thiamin diphosphate (R03270, EC 1.2.4.1). Catalysed by pyruvate dehydrogenase E1 component subunit alpha: B9C48_07380; pyruvate dehydrogenase E1 component subunit beta: B9C48_07385.
(3) [Dihydrolipoyllysine-residue acetyltransferase] S-acetyldihydrolipoyllysine <=> Acetyl-CoA + Enzyme N6-(dihydrolipoyl)lysine. Acetyl-CoA + Enzyme N6-(dihydrolipoyl)lysine <=> CoA + [Dihydrolipoyllysine-residue acetyltransferase] S-acetyldihydrolipoyllysine (R02569, EC 2.3.1.12). Catalysed by pyruvate dehydrogenase E2 component (dihydrolipoyllysine-residue acetyltransferase): B9C48_04115, B9C48_07390.
Alternative to steps 1-3: Pyruvate => Acetyl-CoA. Pyruvate + CoA + NAD+ <=> Acetyl-CoA + CO2 + NADH + H+ (R00209, EC 1.2.1.104). Catalysed by pyruvate dehydrogenase E1 component subunit alpha: B9C48_07380; pyruvate dehydrogenase E1 component subunit beta: B9C48_07385; dihydrolipoyl dehydrogenase: B9C48_04120, B9C48_07395, B9C48_11365; pyruvate dehydrogenase E2 component (dihydrolipoyllysine-residue acetyltransferase): B9C48_04115, B9C48_07390.
(4) Enzyme N6-(dihydrolipoyl)lysine <=> Enzyme N6-(lipoyl)lysine. Enzyme N6-(dihydrolipoyl)lysine + NAD+ <=> Enzyme N6-(lipoyl)lysine + NADH + H+ (R07618, EC 1.8.1.4). Catalysed by dihydrolipoyl dehydrogenase: B9C48_04120, B9C48_07395, B9C48_11365.

Further reactions
alpha-D-Glucose <=> beta-D-Glucose (R01602, EC 5.1.3.3). Catalysed by aldose 1-epimerase: B9C48_09435.
beta-D-Glucose => beta-D-Glucose 6-phosphate. ATP + beta-D-Glucose <=> ADP + beta-D-Glucose 6-phosphate (R01600, EC 2.7.1.2). Catalysed by glucokinase: B9C48_11785.
alpha-D-Glucose 6-phosphate <=> beta-D-Glucose 6-phosphate (R02739, EC 5.3.1.9). Catalysed by glucose-6-phosphate isomerase: B9C48_14515.
alpha-D-Glucose 6-phosphate <=> beta-D-Fructose 6-phosphate (R02740, EC 5.3.1.9). Catalysed by glucose-6-phosphate isomerase: B9C48_14515.
Acetate => Acetyl-CoA. ATP + Acetate + CoA <=> AMP + Diphosphate + Acetyl-CoA (R00235, EC 6.2.1.1). Catalysed by acetyl-CoA synthetase: B9C48_13550, B9C48_13720.
Acetaldehyde <=> Acetate. Acetaldehyde + NAD+ + H2O <=> Acetate + NADH + H+ (R00710, EC 1.2.1.3). Catalysed by aldehyde dehydrogenase (NAD+): B9C48_09715, B9C48_13610, B9C48_18845.
(S)-Lactate <=> Pyruvate. (S)-Lactate + NAD+ <=> Pyruvate + NADH + H+ (R00703, EC 1.1.1.27). Catalysed by L-lactate dehydrogenase: B9C48_01670.
Ethanol <=> Acetaldehyde. Ethanol + NADP+ <=> Acetaldehyde + NADPH + H+ (R00746, EC 1.1.1.2). Catalysed by alcohol dehydrogenase (NADP+): B9C48_02850.
Ethanol <=> Acetaldehyde. Ethanol + NAD+ <=> Acetaldehyde + NADH + H+ (R00754, EC 1.1.1.1). Catalysed by S-(hydroxymethyl)glutathione dehydrogenase / alcohol dehydrogenase: B9C48_01805, B9C48_02910; alcohol dehydrogenase, propanol-preferring: B9C48_08930.
D-Glucose 1-phosphate <=> alpha-D-Glucose 6-phosphate (R00959, EC 5.4.2.2). Catalysed by phosphoglucomutase: B9C48_04770.
D-Glucose => alpha-D-Glucose 6-phosphate. Protein N(pi)-phospho-L-histidine + D-Glucose <=> Protein histidine + alpha-D-Glucose 6-phosphate (R02738, EC 2.7.1.199). Catalysed by sugar PTS system EIIA component: B9C48_10365; glucose PTS system EIICBA or EIICB component: B9C48_06995.
Salicin => Salicin 6-phosphate. Protein N(pi)-phospho-L-histidine + Salicin <=> Protein histidine + Salicin 6-phosphate (R04394, EC 2.7.1.-). Catalysed by sugar PTS system EIIA component: B9C48_10365.
Salicin 6-phosphate => beta-D-Glucose 6-phosphate. Salicin 6-phosphate + H2O <=> Salicyl alcohol + beta-D-Glucose 6-phosphate (R05134, EC 3.2.1.86). Catalysed by 6-phospho-beta-glucosidase: B9C48_18275; 6-phospho-beta-glucosidase: B9C48_09870, B9C48_18350.
Arbutin => Arbutin 6-phosphate. Protein N(pi)-phospho-L-histidine + Arbutin <=> Protein histidine + Arbutin 6-phosphate (R05132, EC 2.7.1.-). Catalysed by sugar PTS system EIIA component: B9C48_10365.
Arbutin 6-phosphate => beta-D-Glucose 6-phosphate. Arbutin 6-phosphate + H2O <=> Hydroquinone + beta-D-Glucose 6-phosphate (R05133, EC 3.2.1.86). Catalysed by 6-phospho-beta-glucosidase: B9C48_18275; 6-phospho-beta-glucosidase: B9C48_09870, B9C48_18350.

Modules complete in this genome
Glycolysis, core module involving three-carbon compounds (M00002)
Gluconeogenesis, oxaloacetate => fructose-6P (M00003)
Glycolysis (Embden-Meyerhof pathway), glucose => pyruvate (M00001)
Pyruvate oxidation, pyruvate => acetyl-CoA (M00307)
